Pathway: Base excision repair - Candidatus Electrothrix laxa
KEGG pathway elax03410
Organism: Candidatus Electrothrix laxa (Prokaryotes > Bacteria > Thermodesulfobacteriota > Electrothrix)
The steps and any description are KEGG's general ones. This genome's genes are matched to them by orthology.
Only part of this genome's gene assignments is listed here.
Class: Genetic Information Processing > Replication and repair

Genes:
* ligA (KKHLCK_13345): DNA ligase (NAD+) [K01972; EC 6.5.1.2]
* polA (KKHLCK_11070): DNA polymerase I [K02335; EC 2.7.7.7]
* recJ (KKHLCK_02090): single-stranded-DNA-specific exonuclease [K07462; EC 3.1.-.-]
